Photosynthesis > photophosphorylation > photosystem I > PS-I complex > component PsaO
Hordeum vulgare, MapMan bin assignment (PLAZA 5.0)

Identifier: 1.1.4.2.15
Parent bin: Photosynthesis > photophosphorylation > photosystem I > PS-I complex

Genes assigned to this bin (1):
- Horvu_MOREX_2H01G439900
